# Solute transport > carrier-mediated transport > MPC pyruvate carrier complex > component MPC1

Organism: Brassica oleracea
Source: MapMan bin assignment (PLAZA 5.0)

Genes assigned to this bin (3):
- BolC2t07013H
- BolC3t13613H
- BolC2t07008H

Identifier: 24.2.22.1
Parent bin: Solute transport > carrier-mediated transport > MPC pyruvate carrier complex
